Monobactam biosynthesis - Bengtsoniella intestinalis
KEGG pathway bie00261
Organism: Bengtsoniella intestinalis (Prokaryotes > Bacteria > Clostridia > Bengtsoniella)
Genes are placed on KEGG's reference pathway by orthology. The organism may not use every step.
Only part of this genome's gene assignments is listed here.
Class: Metabolism > Biosynthesis of other secondary metabolites

Monobactams are beta-lactam antibiotics containing a monocyclic beta-lactam nucleus, which is structurally different from penicillin and cephalosporin core structures with another fused ring. This diagram shows biosynthesis of nocardicin A, a naturally occurring monobactam, via the pentapeptide formed by condensation of L-4-hydroxyphenylglycine (L-pHPG), L-arginine and L-serine. Other naturally occurring monobactams are also shown but the biosynthetic pathway is not yet fully characterized. Sulfazecin and other 3-aminomonobactamic acid derivatives are derived from serine or threonine, and tabtoxinine-beta-lactam is a phytotoxin. Aztreonam, a synthetic monobactam originally isolated as SQ 26,180 from Chromobacterium violaceum, is the first clinically used monobactam.

## Reactions
  Sulfate => Adenylyl sulfate. ATP + Sulfate <=> Diphosphate + Adenylyl sulfate (R00529, EC 2.7.7.4). Catalysed by sulfate adenylyltransferase subunit 2: RFF05_06715.
  Pyruvate + L-Aspartate 4-semialdehyde => (2S,4S)-4-Hydroxy-2,3,4,5-tetrahydrodipicolinate. L-Aspartate 4-semialdehyde + Pyruvate <=> (2S,4S)-4-Hydroxy-2,3,4,5-tetrahydrodipicolinate + H2O (R10147, EC 4.3.3.7). Catalysed by 4-hydroxy-tetrahydrodipicolinate synthase: dapA (RFF05_02480).
  (2S,4S)-4-Hydroxy-2,3,4,5-tetrahydrodipicolinate => 2,3,4,5-Tetrahydrodipicolinate. 2,3,4,5-Tetrahydrodipicolinate + NAD+ + H2O <=> (2S,4S)-4-Hydroxy-2,3,4,5-tetrahydrodipicolinate + NADH + H+ (R04198, EC 1.17.1.8). Catalysed by 4-hydroxy-tetrahydrodipicolinate reductase: dapB (RFF05_02475).
  (2S,4S)-4-Hydroxy-2,3,4,5-tetrahydrodipicolinate => 2,3,4,5-Tetrahydrodipicolinate. 2,3,4,5-Tetrahydrodipicolinate + NADP+ + H2O <=> (2S,4S)-4-Hydroxy-2,3,4,5-tetrahydrodipicolinate + NADPH + H+ (R04199, EC 1.17.1.8). Catalysed by 4-hydroxy-tetrahydrodipicolinate reductase: dapB.

## Other genes on the map
  asd (RFF05_01605): aspartate-semialdehyde dehydrogenase [K00133; EC 1.2.1.11]
